ATP-driven transport in Lactobacillus pasteurii DSM 23907 CRBIP 24 76 type strain CRBIP 24 76
Subsystem of EMBL GEMs Lactobacillus pasteurii DSM 23907 CRBIP 24 76 type strain CRBIP 24 76, a genome-scale metabolic model of Lactobacillus pasteurii DSM 23907 CRBIP 24 76 type strain CRBIP 24 76. It holds 3 reactions and 3 genes.
The model file names no subsystems; reactions are grouped by the subsystem or pathway that their identifiers have in BiGG, VMH, KEGG or MetaCyc, so a group may be only a fragment of its pathway.

reaction | equation | compartment | EC | gene rule | PMID
L-arginine transport via ABC system | ATP [cytosol] + H2O [cytosol] + L-Arginine [extracellular space] -> ADP [cytosol] + L-Arginine [cytosol] + H+ [cytosol] + Phosphate [cytosol] | several | 3.6.3.21 | WP_009558830.1 and WP_009559394.1 and WP_009560634.1 | -
L-lysine transport via ABC system | ATP [cytosol] + H2O [cytosol] + L-Lysine [extracellular space] -> ADP [cytosol] + H+ [cytosol] + L-Lysine [cytosol] + Phosphate [cytosol] | several | 3.6.3.21 | - | -
Raffinose transport via ABC system (import) | ATP [cytosol] + H2O [cytosol] + Raffinose [extracellular space] -> ADP [cytosol] + H+ [cytosol] + Phosphate [cytosol] + Raffinose [cytosol] | several | - | - | -

Genes: WP_009558830.1, WP_009559394.1, WP_009560634.1